Organism: Oryza meridionalis
Source: OmeridionalisCyc enzyme list, placed on PMN pathways by enzyme name (computationally predicted pathway/genome database)

Steps:
1. L-aspartate + dioxygen => H+ + 2-iminosuccinate + hydrogen peroxide (EC 1.4.3.16)
   enzyme: L-aspartate oxidase, encoded by OMERI02G03370
2. 2-iminosuccinate + glycerone phosphate => quinolinate + 2 H2O + phosphate (EC 2.5.1.72)
   enzyme: quinolinate synthase, encoded by OMERI12G06460
3. 5-phospho-α-D-ribose 1-diphosphate + quinolinate + 2 H+ => β-nicotinate D-ribonucleotide + diphosphate + CO2 (EC 2.4.2.19)
   enzyme: quinolinate phosphoribosyltransferase (decarboxylating), encoded by OMERI09G14260
4. β-nicotinate D-ribonucleotide + ATP + H+ => nicotinate adenine dinucleotide + diphosphate (EC 2.7.7.18)
   enzyme: nicotinate-mononucleotide adenylyltransferase, encoded by OMERI09G05280, OMERI09G05350, OMERI02G34930
5. ammonium + ATP + nicotinate adenine dinucleotide => H+ + AMP + diphosphate + NAD+ (EC 6.3.1.5)
   no enzyme is linked to this step in the database
6. ATP + nicotinate adenine dinucleotide + L-glutamine + H2O => H+ + L-glutamate + AMP + diphosphate + NAD+ (EC 6.3.5.1)
   enzyme: NAD+ synthetase, glutamine dependent, encoded by OMERI07G02840
   follows step 4

Genes (7): OMERI02G03370, OMERI12G06460, OMERI09G14260, OMERI09G05280, OMERI09G05350, OMERI02G34930, OMERI07G02840

This is the pathway NAD de novo biosynthesis I (from aspartate)

Identifier: PYRIDNUCSYN-PWY
Synonyms: nicotinamide adenine dinucleotide biosynthesis
Pathway class: NAD Biosynthesis
Evidence in the reference record: experimental

Summary (from the reference record of this pathway):
General background Nicotinamide adenine dinucleotide (NAD) and its phosphorylated derivative, nicotinamide adenine dinucleotide phosphate (NADP) are two of the most important coenzymes in redox reactions in the cell. Generally, NAD is involved in catabolic reactions, while NADP is involved in anabolic reactions. Because of the positive charge on the nitrogen atom in the nicotinamide ring, the oxidized forms of these compounds are often depicted as NAD+ and NADP+, respectively. Most oxidation reactions in cells are accomplished by the removal of hydrogen atoms. In reactions where NAD or NADP participate, two hydrogen atoms are typically removed from the substrate. During the reduction of NAD+ (or NADP+) the molecule acquires two electrons and one proton, while the second proton is released into the medium. Thus a typical reaction involving NAD is in the form: NAD+ + 2H -> NADH + H+ Additional roles for NAD in the cell have been suggested, including involvement in transcriptional regulation, longevity, and age-associated diseases. In yeast, it has been shown that NAD affects longevity and transcriptional silencing through the regulation of the Sir2p family of NAD-dependent deacetylases [PMID 12648681, 14724176]. NAD is synthesized via two major pathway families in both prokaryotic and eukaryotic systems; the de novo pathway, and the salvage pathway. About this pathway As a general rule, most prokaryotes utilize the aspartate de novo pathway, in which the nicotinate moiety of NAD is synthesized from aspartate [PMID 11153263], while in eukaryotes, the de novo pathway starts with tryptophan [PMID 12062417] (NAD de novo biosynthesis II (from tryptophan)). The first attempt to elucidate a procaryotic pathway to NAD was reported by Ortega and Brown in 1960 [PMID 13731310]. They implicated (incorrectly) glycerol and a dicarboxylic acid as precursors in the synthesis of the pyridine ring of NAD in E. coli. Subsequent work by Chandler et al. [PMID 4321550] established that L-aspartate is the dicarboxylic acid precursor. Suzuki et al., in 1973, established that the three carbon precursor is dihydroxyacetone phosphate (DHAP) and not glycerol [PMID 4351074]. In addition, Andreoli et al demonstrated that quinolinate was a key intermediate in this pathway [PMID 14013029]. Eventually it became clear that quinolinate is indeed a precursor, not only in this pathway, but in all known NAD biosynthetic pathways. In plants: In plants current evidence strongly supports the NAD biosynthetic route from L-aspartate. However, the finding of gene homologs encoding enzymes of the early steps in the kynurenine pathway (NAD de novo biosynthesis II (from tryptophan) in the genome sequence of rice (Oryza sativa) does not rule out this pathway in monocotyledones and remains to be further investigated [PMID 16698895] [PMID 14977569]. The genome of the dicotyledonous plant Arabidopsis thaliana contains homologs to all genes that encode enzymatic steps in the corresponding bacterial pathway (this pathway). Many of those homologous sequences are found in cDNA databases [PMID 14593172] which indicates their transcription and functional role as protein encoding genes. The first reaction is the conversion of L-aspartate to iminoaspartate catalyzed by the L-aspartate oxidase (AO). This enzyme has been partially purified from cotton [PMID 6338879]. The cDNA has also been isolated from Arabidopsis thaliana and its molecular function confirmed through functional complementation of L-aspartate oxidase deficient E. coli mutants (nadB-) [PMID 16698895]. It should be pointed out that the catalyzed reaction differs from the enzyme of the same name, assigned to EC 1.4.3.16, which deaminates L-aspartate forming oxaloacetate and NH3. Comparable to the L-aspartate oxidase of Arabidopsis thaliana the quinolinate synthase (QS) of this plant has been identified using a genomic approach. It could be demonstrated that the recombinant protein complemented quinolinate synthase deficient E. coli mutants (nadA-) as well as the embryo-lethal phenotype of the homozygous allele in Arabidopsis [PMID 16698895]. The third reaction in the early steps of NAD biosynthesis from L-aspartate is catalyzed by quinolinate phosphoribosyltransferase (QPRtase) which has been isolated and characterized from different plants [PMID 4422841] [PMID 11198422] [PMID 16698895]. The enzyme catalyzes the formation of nicotinate mononucleotide (NaMN) the first intermediate that is also a component of the NAD recycling cycle [PMID 16714307]. The activity of the last two enzymes of the pathway, nicotinic-acid mononucleotide adenylyltransferase (NaMN-AT) and NAD synthase (NAD-S) has been determined in tobacco. For Arabidopsis thaliana those enzymes have been shown to exist as homologs in the genome, each of them encoded by a single gene [PMID 16698895] [PMID 14977569] but their biochemical function remains to be confirmed.
